Pathway: Cationic antimicrobial peptide (CAMP) resistance - Bythopirellula goksoeyrii
KEGG pathway bgok01503
Organism: Bythopirellula goksoeyrii (Prokaryotes > Bacteria > Planctomycetota > Bythopirellula)
The steps and any description are KEGG's general ones. This genome's genes are matched to them by orthology.
Class: Human Diseases > Drug resistance: antimicrobial

## Interactions and regulation (reference wiring, genes placed by orthology)
  Key: -> activation, -| inhibition, => induced expression, =| repressed expression, --- binding, -+- dissociation, ..> indirect effect, -/- lost interaction, ... state change.
  lpxA_1/lpxA_2 -> KDO2-lipid A

## Genes
  degQ_1 (Pr1d_01800): Periplasmic pH-dependent serine endoprotease DegQ precursor [K04771; EC 3.4.21.107]
  mucD_2 (Pr1d_18440): putative periplasmic serine endoprotease DegP-like precursor [K04771; EC 3.4.21.107]
  mucD_3 (Pr1d_18810): putative periplasmic serine endoprotease DegP-like precursor [K04771; EC 3.4.21.107]
  mucD_4 (Pr1d_31670): putative periplasmic serine endoprotease DegP-like precursor [K04771; EC 3.4.21.107]
  ppiA_2 (Pr1d_41210): Peptidyl-prolyl cis-trans isomerase A precursor [K03767; EC 5.2.1.8]
  bepE_1 (Pr1d_46820): Efflux pump membrane transporter BepE [K18138]
  lpxA_1 (Pr1d_14940): Acyl-[acyl-carrier-protein]--UDP-N-acetylglucosamine O-acyltransferase [K00677; EC 2.3.1.129]
  lpxA_2 (Pr1d_23080): Acyl-[acyl-carrier-protein]--UDP-N-acetylglucosamine O-acyltransferase [K00677; EC 2.3.1.129]
